MapMan bin: Coenzyme metabolism > iron-sulfur cluster assembly machinery > cytosolic CIA system > transfer phase
Species: Lonicera japonica
Database: MapMan bin assignment (PLAZA 5.0)
Identifier: 7.11.3.2
Parent bin: Coenzyme metabolism > iron-sulfur cluster assembly machinery > cytosolic CIA system
Child terms with annotated genes: Coenzyme metabolism > iron-sulfur cluster assembly machinery > cytosolic CIA system > transfer phase > assembly factor (CIA1) (1); Coenzyme metabolism > iron-sulfur cluster assembly machinery > cytosolic CIA system > transfer phase > carrier protein (CIA2/AE7) (5); Coenzyme metabolism > iron-sulfur cluster assembly machinery > cytosolic CIA system > transfer phase > assembly factor (MMS19) (1); Coenzyme metabolism > iron-sulfur cluster assembly machinery > cytosolic CIA system > transfer phase > assembly factor (NAR1) (1)

Coenzyme metabolism > iron-sulfur cluster assembly machinery > cytosolic CIA system > transfer phase > assembly factor (CIA1) (1):
- Lj2A136G54

Coenzyme metabolism > iron-sulfur cluster assembly machinery > cytosolic CIA system > transfer phase > carrier protein (CIA2/AE7) (5):
Lju158C2T3, Lju158C4T3, Lj2A761T4, Lj4A201G47, Lju158A2G31

Coenzyme metabolism > iron-sulfur cluster assembly machinery > cytosolic CIA system > transfer phase > assembly factor (MMS19) (1):
Lj9C513G3

Coenzyme metabolism > iron-sulfur cluster assembly machinery > cytosolic CIA system > transfer phase > assembly factor (NAR1) (1):
- Lj2C259G8
